# Chromatin organisation > histone chaperone activities > histone chaperone (NASP)

Organism: Beta vulgaris
Source: MapMan bin assignment (PLAZA 5.0)

Genes assigned to this bin (1):
- EL10Ac6g14845

Identifier: 12.2.5
Parent bin: Chromatin organisation > histone chaperone activities
